Organism: Prasinoderma coloniale
Source: MapMan bin assignment (PLAZA 5.0)

Genes assigned to this bin (1):
- PRCOL_00007279

MapMan bin: RNA processing > pre-mRNA splicing > spliceosome-associated non-snRNP MOS4-associated complex (MAC) > associated components > component MAC7
Identifier: 16.2.5.2.3
Parent bin: RNA processing > pre-mRNA splicing > spliceosome-associated non-snRNP MOS4-associated complex (MAC) > associated components
